Peptidoglycan recycling in Bacillus fungorum

Class: Cell wall biogenesis. Proteins placed by automatic annotation (unreviewed entries).

Member: anhydro-N-acetylmuramic acid kinase (EC 2.7.1.170). Genes: anmK (CO726_19995, A0A2G6QA43)
  1,6-anhydro-N-acetyl-beta-muramate + ATP + H2O = N-acetyl-D-muramate 6-phosphate + ADP + H(+) [RHEA:24952]
